FAD biosynthesis in Turneriella parva DSM 21527

Class: Cofactor biosynthesis. Proteins placed by automatic annotation (unreviewed entries).

Sub-pathway: FAD from FMN
Step 1 of 1: FAD synthase (EC 2.7.7.2); riboflavin kinase (EC 2.7.1.26). Genes: Turpa_3906 (I4BB83)
  FMN + ATP + H(+) = FAD + diphosphate [RHEA:17237]
  riboflavin + ATP = FMN + ADP + H(+) [RHEA:14357]
